Thiamine metabolism - Ligilactobacillus murinus
KEGG pathway lmur00730
Organism: Ligilactobacillus murinus (Prokaryotes > Bacteria > Bacilli > Ligilactobacillus)
Projected from a reference pathway through KEGG orthologs, so not all of it need apply to this organism.
Only part of this genome's gene assignments is listed here.
Class: Metabolism > Metabolism of cofactors and vitamins

[Reactions]
* Adenylyl-[sulfur-carrier protein] => Thiocarboxy-[sulfur-carrier protein]. [Enzyme]-S-sulfanylcysteine + Adenylyl-[sulfur-carrier protein] + Reduced acceptor <=> AMP + Thiocarboxy-[sulfur-carrier protein] + [Enzyme]-cysteine + Acceptor (R07461, EC 2.8.1.4). Catalysed by tRNA uracil 4-sulfurtransferase: CPS94_04975.
* Thiamin monophosphate => Thiamine. Thiamin monophosphate + H2O <=> Thiamine + Orthophosphate (R02135, EC 3.1.3.100). Catalysed by ribosome biogenesis GTPase / thiamine phosphate phosphatase: rsgA (CPS94_04250).
* Thiamine => Thiamin diphosphate. ATP + Thiamine <=> AMP + Thiamin diphosphate (R00619, EC 2.7.6.2). Catalysed by thiamine pyrophosphokinase: CPS94_04240.
* Thiamin diphosphate => Thiamin monophosphate. Thiamin diphosphate + H2O <=> Thiamin monophosphate + Orthophosphate (R00615, EC 3.6.1.-). Catalysed by ribosome biogenesis GTPase / thiamine phosphate phosphatase: rsgA.
* Thiamin diphosphate => Thiamin triphosphate. Thiamin diphosphate + ADP <=> Thiamin triphosphate + AMP (R11319, EC 2.7.4.3). Catalysed by adenylate kinase: CPS94_00010.
* [Enzyme]-cysteine + L-Cysteine => [Enzyme]-S-sulfanylcysteine. [Enzyme]-cysteine + L-Cysteine <=> [Enzyme]-S-sulfanylcysteine + L-Alanine (R07460, EC 2.8.1.7). Catalysed by cysteine desulfurase: CPS94_04800, CPS94_04980.
